Bacterial invasion of epithelial cells - Pempheris klunzingeri
KEGG pathway pklu05100
Organism: Pempheris klunzingeri (Eukaryotes > Animals > Fishes > other Teleostei)
Projected from a reference pathway through KEGG orthologs, so not all of it need apply to this organism.
Only part of this genome's gene assignments is listed here.
Class: Human Diseases > Infectious disease: bacterial

Interactions and regulation (reference wiring, genes placed by orthology)
* ctnnb1/139215147 [CTNNB1] is linked to ctnna1/ctnna2 and arhgap10 (relation type not given).
* cbl/139213200 [CBL] ubiquitinates met.
* met phosphorylates gab1/139222824 [GAB1].
* gab1/139222824 [GAB1] activates pik3r3b group (pik3r3b, pik3r2, pik3r1, pik3cb, pik3ca, pik3cd, 139202719 [PIK3R1_2_3], 139204217 [PIK3R1_2_3], 139214215 [PIK3R1_2_3], 139213969 [PIK3CA_B_D], 139222504 [PIK3CA_B_D]) and crk/crkl/139213216 [CRK].
* pik3r3b group activates 139209595 [CDC42].
* 139209595 [CDC42] activates wasla/waslb/139216821 [WASL].
* wasla/waslb/139216821 [WASL] activates arpc5b group (arpc5b, arpc4, arpc4l, arpc3, arpc1b, arpc1a, arpc2, 139214459 [ARPC5], 139224786 [ARPC1A_B]).
* crk/crkl/139213216 [CRK] activates dock1.
* dock1 activates rac1b/139220399 [RAC1].
* rac1b/139220399 [RAC1] activates wasf1/wasf2.
* wasf1/wasf2 activates arpc5b group.
* src/139208610 [SRC] activates cttn/hcls1 and ptk2aa/139205535 [PTK2].
* cttn/hcls1 activates dnm3a group (dnm3a, dnm1a, dnm2a, 139203460 [DNM1_3], 139214083 [DNM1_3], 139223194 [DNM2]).
* ptk2aa/139205535 [PTK2] activates bcar1.
* bcar1 phosphorylates pxnb/139212604 [PXN].
* fn1a/139203750 [FN1] activates itga5 group (itga5, itgb1a, 139208444 [ITGA5], 139213852 [ITGB1]).
* itga5 group activates ilk/139200201 [ILK].
* ilk/139200201 [ILK] phosphorylates pxnb/139212604 [PXN].
* 139199596 [ARHGEF26] activates rhogd/rhogb.
* rhogd/rhogb activates elmo1/elmo2/elmo3.
* elmo1/elmo2/elmo3 activates dock1.

Genes
* pik3cb (139199742): phosphatidylinositol-4,5-bisphosphate 3-kinase catalytic subunit alpha/beta/delta [K00922; EC 2.7.1.153]
* pik3ca (139202347): phosphatidylinositol-4,5-bisphosphate 3-kinase catalytic subunit alpha/beta/delta [K00922; EC 2.7.1.153]
* pik3cd (139209610): phosphatidylinositol-4,5-bisphosphate 3-kinase catalytic subunit alpha/beta/delta [K00922; EC 2.7.1.153]
* 139213969: phosphatidylinositol-4,5-bisphosphate 3-kinase catalytic subunit alpha/beta/delta [K00922; EC 2.7.1.153]
* 139222504: phosphatidylinositol-4,5-bisphosphate 3-kinase catalytic subunit alpha/beta/delta [K00922; EC 2.7.1.153]
* dnm3a (139202320): dynamin 1/3 [K01528; EC 3.6.5.5]
* 139203460: dynamin 1/3 [K01528; EC 3.6.5.5]
* 139214083: dynamin 1/3 [K01528; EC 3.6.5.5]
* dnm1a (139218493): dynamin 1/3 [K01528; EC 3.6.5.5]
* ctnnb1 (139204829): catenin beta 1 [K02105]
* 139215147: catenin beta 1 [K02105]
* pik3r3b (139202284): phosphoinositide-3-kinase regulatory subunit alpha/beta/delta [K02649]
* 139202719: phosphoinositide-3-kinase regulatory subunit alpha/beta/delta [K02649]
* 139204217: phosphoinositide-3-kinase regulatory subunit alpha/beta/delta [K02649]
* pik3r2 (139213949): phosphoinositide-3-kinase regulatory subunit alpha/beta/delta [K02649]
* 139214215: phosphoinositide-3-kinase regulatory subunit alpha/beta/delta [K02649]
* pik3r1 (139218456): phosphoinositide-3-kinase regulatory subunit alpha/beta/delta [K02649]
* rac1b (139216128): Ras-related C3 botulinum toxin substrate 1 [K04392]
* 139220399: Ras-related C3 botulinum toxin substrate 1 [K04392]
* 139209595: cell division control protein 42 homolog isoform X1 [K04393]
* crk (139200387): C-crk adapter molecule crk [K04438]
* 139213216: C-crk adapter molecule crk [K04438]
* crkl (139219036): C-crk adapter molecule crk [K04438]
* cltb (139206946): clathrin light chain B [K04645]
* 139199860: clathrin heavy chain [K04646]
* cltcl1 (139203428): clathrin heavy chain [K04646]
* cltca (139213157): clathrin heavy chain [K04646]
* cbl (139199679): E3 ubiquitin-protein ligase CBL [K04707; EC 2.3.2.27]
* 139213200: E3 ubiquitin-protein ligase CBL [K04707; EC 2.3.2.27]
* met (139200990): proto-oncogene tyrosine-protein kinase Met [K05099; EC 2.7.10.1]
* ctnna1 (139206862): catenin alpha [K05691]
* ctnna2 (139225575): catenin alpha [K05691]
* 139208610: tyrosine-protein kinase Src [K05704; EC 2.7.10.2]
* src (139209383): tyrosine-protein kinase Src [K05704; EC 2.7.10.2]
* 139203750: fibronectin 1 [K05717]
* fn1a (139208014): fibronectin 1 [K05717]
* 139213852: integrin beta 1 [K05719]
* itgb1a (139220826): integrin beta 1 [K05719]
* 139205535: focal adhesion kinase 1 [K05725; EC 2.7.10.2]
* ptk2aa (139215661): focal adhesion kinase 1 [K05725; EC 2.7.10.2]
* bcar1 (139201909): breast cancer anti-estrogen resistance 1 [K05726]
* wasf2 (139215875): WAS protein family, member 2 [K05748]
* wasf1 (139217566): WAS protein family, member 1 [K05753]
* arpc5b (139202855): actin related protein 2/3 complex, subunit 5 [K05754]
* 139214459: actin related protein 2/3 complex, subunit 5 [K05754]
* arpc4 (139208881): actin related protein 2/3 complex, subunit 4 [K05755]
* arpc4l (139218751): actin related protein 2/3 complex, subunit 4 [K05755]
* arpc3 (139219057): actin related protein 2/3 complex, subunit 3 [K05756]
* arpc1b (139198965): actin related protein 2/3 complex, subunit 1A/1B [K05757]
* arpc1a (139198967): actin related protein 2/3 complex, subunit 1A/1B [K05757]
* 139224786: actin related protein 2/3 complex, subunit 1A/1B [K05757]
* arpc2 (139223859): actin related protein 2/3 complex, subunit 2 [K05758]
* pxnb (139203739): paxillin [K05760]
* 139212604: paxillin [K05760]
* cttn (139202716): cortactin [K06106]
* hcls1 (139221731): cortactin [K06106]
* 139200201: integrin-linked kinase [K06272; EC 2.7.11.1]
* ilk (139212859): integrin-linked kinase [K06272; EC 2.7.11.1]
* cav1 (139200991): caveolin 1 [K06278]
* shc1 (139204742): SHC-transforming protein 1 [K06279]
* 139208444: integrin alpha 5 [K06484]
* itga5 (139209994): integrin alpha 5 [K06484]
* rhogd (139207740): Ras homolog gene family, member G [K07863]
* rhogb (139212613): Ras homolog gene family, member G [K07863]
* 139222824: GRB2-associated-binding protein 1 [K09593]
* gab1 (139225655): GRB2-associated-binding protein 1 [K09593]
* elmo1 (139215228): engulfment and cell motility protein 1 [K12366]
* cav2 (139201919): caveolin 2 [K12958]
* 139207258: caveolin 2 [K12958]
* cav4b (139210275): caveolin 2 [K12958]
* cav4a (139216130): caveolin 2 [K12958]
* cav3 (139211164): caveolin 3 [K12959]
* dock1 (139219445): dedicator of cytokinesis protein 1 [K13708]
* mad2l2 (139209836): mitotic spindle assembly checkpoint protein MAD2B [K13728]
* arhgap10 (139225744): Rho GTPase-activating protein 10 [K13736]
* cd2ap (139217832): CD2-associated protein [K13738]
* 139199596: Rho guanine nucleotide exchange factor 26 [K13744]
* septin3 (139198650): septin 3/9/12 [K16938]
* septin9a (139217374): septin 3/9/12 [K16938]
* septin9b (139222918): septin 3/9/12 [K16938]
* septin6 (139206794): septin 6/8/11 [K16939]
* 139206852: septin 6/8/11 [K16939]
* septin8a (139212616): septin 6/8/11 [K16939]
* 139203692: septin 2 [K16942]
* septin2 (139214815): septin 2 [K16942]
* shc2 (139202857): SHC-transforming protein 2 [K17447]
* shc3 (139219016): SHC-transforming protein 3 [K17448]
* 139204759: SHC-transforming protein 4 [K17449]
* elmo2 (139212075): engulfment and cell motility protein 2 [K18985]
* elmo3 (139201856): engulfment and cell motility protein 3 [K19241]
* dnm2a (139217190): dynamin 2 [K23484; EC 3.6.5.5]
* 139223194: dynamin 2 [K23484; EC 3.6.5.5]
* wasla (139201160): neural Wiskott-Aldrich syndrome protein [K23612]
* 139216821: neural Wiskott-Aldrich syndrome protein [K23612]
* waslb (139222004): neural Wiskott-Aldrich syndrome protein [K23612]
